Protein translocation > endoplasmic reticulum > co-translational insertion system > accessory component Sec62
Triticum dicoccoides, MapMan bin assignment (PLAZA 5.0)

Identifier: 23.3.1.4
Parent bin: Protein translocation > endoplasmic reticulum > co-translational insertion system

Genes assigned to this bin (2):
- LOC119316927 (uncharacterized LOC119316927)
- LOC119322567 (uncharacterized LOC119322567)
